EMBL GEMs Eubacterium xylanophilum ATCC 35991: Pentose phosphate pathway
Organism: Eubacterium xylanophilum ATCC 35991
9 reactions and 9 genes.
The model file names no subsystems; reactions are grouped by the subsystem or pathway that their identifiers have in BiGG, VMH, KEGG or MetaCyc, so a group may be only a fragment of its pathway.

- 2-Dehydro-3-deoxy-D-gluconate 6-phosphate → Glyceraldehyde 3-phosphate + Pyruvate in the cytosol. 2-dehydro-3-deoxy-phosphogluconate aldolase (EC 4.1.2.55), encoded by WP_026835359.1.
- Glyceraldehyde 3-phosphate + Sedoheptulose 7-phosphate ⇌ D-Erythrose 4-phosphate + D-Fructose 6-phosphate in the cytosol. Transaldolase (EC 2.2.1.2), encoded by WP_026834725.1.
- Sedoheptulose 1,7-bisphosphate ⇌ Dihydroxyacetone phosphate + D-Erythrose 4-phosphate in the cytosol. Sedoheptulose 1,7-bisphosphate D-glyceraldehyde-3-phosphate-lyase (EC 4.1.2.13), no gene assigned.
- D-Erythrose 4-phosphate + D-Xylulose 5-phosphate ⇌ D-Fructose 6-phosphate + Glyceraldehyde 3-phosphate in the cytosol. Transketolase (EC 2.2.1.1), encoded by WP_026834726.1 and WP_026834727.1.
- Alpha-D-Ribose 5-phosphate + D-Xylulose 5-phosphate ⇌ Glyceraldehyde 3-phosphate + Sedoheptulose 7-phosphate in the cytosol. Transketolase (EC 2.2.1.1), encoded by WP_026834726.1 and WP_026834727.1.
- ATP + Sedoheptulose 7-phosphate → ADP + H+ + Sedoheptulose 1,7-bisphosphate in the cytosol. Phosphofructokinase (s7p) (EC 2.7.1.11), encoded by WP_026834583.1.
- D-Glucose 6-phosphate ⇌ Beta D glucose 6 phosphate in the cytosol. Glucose 6 phosphate isomerase (EC 5.3.1.9), encoded by WP_026835247.1.
- Alpha-D-Ribose 5-phosphate ⇌ D-Ribulose 5-phosphate in the cytosol. Ribose-5-phosphate isomerase (EC 5.3.1.6), encoded by WP_026834449.1.
- D-Ribulose 5-phosphate ⇌ D-Xylulose 5-phosphate in the cytosol. Ribulose 5-phosphate 3-epimerase (EC 5.1.3.1), encoded by WP_026834378.1 or WP_026834853.1.

Genes: WP_026835359.1, WP_026835247.1, WP_026834583.1, WP_026834378.1, WP_026834853.1, WP_026834449.1, WP_026834725.1, WP_026834726.1, WP_026834727.1